Organism: Veillonella tobetsuensis. Proteins placed by automatic annotation (unreviewed entries).

Sub-pathway: thiamine phosphate from 4-amino-2-methyl-5-diphosphomethylpyrimidine and 4-methyl-5-(2-phosphoethyl)-thiazole
Step 1 of 1: thiamine phosphate synthase (EC 2.5.1.3); hydroxyethylthiazole kinase (EC 2.7.1.50). Genes: thiE (PAGU1579_05520, A0A480B598)
  2-(2-carboxy-4-methylthiazol-5-yl)ethyl phosphate + 4-amino-2-methyl-5-(diphosphooxymethyl)pyrimidine + 2 H(+) = thiamine phosphate + CO2 + diphosphate [RHEA:47848]
  4-methyl-5-(2-phosphooxyethyl)-thiazole + 4-amino-2-methyl-5-(diphosphooxymethyl)pyrimidine + H(+) = thiamine phosphate + diphosphate [RHEA:22328]
  2-[(2R,5Z)-2-carboxy-4-methylthiazol-5(2H)-ylidene]ethyl phosphate + 4-amino-2-methyl-5-(diphosphooxymethyl)pyrimidine + 2 H(+) = thiamine phosphate + CO2 + diphosphate [RHEA:47844]
  5-(2-hydroxyethyl)-4-methylthiazole + ATP = 4-methyl-5-(2-phosphooxyethyl)-thiazole + ADP + H(+) [RHEA:24212]

Sub-pathway: thiamine diphosphate from thiamine phosphate
Step 1 of 1: thiamine-phosphate kinase (EC 2.7.4.16). Genes: thiL (PAGU1579_12840, A0A480BC92)
  thiamine phosphate + ATP = thiamine diphosphate + ADP [RHEA:15913]

Pathway: thiamine diphosphate biosynthesis (cofactor biosynthesis) in Veillonella tobetsuensis.
